A KEGG organism pathway
Organism: Molossus molossus (Pallas's mastiff bat) (Eukaryotes > Animals > Mammals > Chiroptera)
Projected from a reference pathway through KEGG orthologs, so not all of it need apply to this organism.

[Interactions and regulation (reference wiring, genes placed by orthology)]
  EGF activates EGFR, the complex of ERBB2 + EGFR and the complex of EGFR + ERBB3.
  The complex of ERBB2 + EGFR activates JAK1/JAK2, SRC, GAB1, PLCG1/PLCG2 and SHC1 group (SHC1, SHC2, SHC3, SHC4).
  SRC activates STAT3 by phosphorylation.
  JAK1/JAK2 activates STAT3 by phosphorylation.
  STAT3 binds STAT3.
  GAB1 activates PIK3CA group (PIK3CA, PIK3CD, PIK3CB, PIK3R2, PIK3R1, 118626685 [PIK3R1_2_3]).
  PIK3CA group activates Phosphatidylinositol-3,4,5-trisphosphate.
  Phosphatidylinositol-3,4,5-trisphosphate activates AKT1 group (AKT1, AKT2, AKT3, 118619617 [AKT]).
  AKT1 group activates MTOR by phosphorylation.
  AKT1 group inhibits BAD, GSK3B and FOXO3 by phosphorylation.
  FOXO3 induces expression of BCL2L11.
  MTOR activates RPS6KB2/RPS6KB1 by phosphorylation.
  MTOR inhibits EIF4EBP1 by phosphorylation.
  RPS6KB2/RPS6KB1 activates RPS6 group (RPS6, 118632909 [RP-S6e], 118634553 [RP-S6e], 118641681 [RP-S6e], 118642003 [RP-S6e]).
  EIF4EBP1 inhibits EIF4E group (EIF4E, EIF4E1B, EIF4E2, 118627662 [EIF4E]).
  SHC1 group activates GRB2.
  GRB2 activates SOS2/SOS1.
  SOS2/SOS1 activates HRAS/KRAS/NRAS.
  HRAS/KRAS/NRAS activates BRAF/RAF1/ARAF.
  BRAF/RAF1/ARAF activates MAP2K1/MAP2K2 by phosphorylation.
  MAP2K1/MAP2K2 activates MAPK1/MAPK3 by phosphorylation.
  MAPK1/MAPK3 inhibits BCL2L11 by phosphorylation.
  BCL2L11 activates BAX.
  BCL2L11 inhibits BCL2L1 and BCL2.
  BCL2L1 inhibits BAX.
  BCL2 inhibits BAX.
  PLCG1/PLCG2 activates Diacylglycerol.
  Diacylglycerol activates PRKCA/PRKCB/PRKCG.
  PRKCA/PRKCB/PRKCG indirectly activates BRAF/RAF1/ARAF.
  EGFR activates JAK1/JAK2, SRC, GAB1, PLCG1/PLCG2 and SHC1 group.
  The complex of EGFR + ERBB3 activates JAK1/JAK2, SRC, GAB1, PLCG1/PLCG2 and SHC1 group.
  TGFA activates EGFR, the complex of ERBB2 + EGFR and the complex of EGFR + ERBB3.
  Gefitinib (JP19/USAN/INN) inhibits EGFR (this link is lost in the disease state).
  Erlotinib (INN) inhibits EGFR (this link is lost in the disease state).
  NRG1/NRG2 activates the complex of EGFR + ERBB3 and the complex of ERBB3 + ERBB2.
  The complex of ERBB3 + ERBB2 activates JAK1/JAK2, SRC, GAB1, PLCG1/PLCG2 and SHC1 group.
  PTEN inhibits Phosphatidylinositol-3,4,5-trisphosphate (this link is lost in the disease state).
  HGF activates the complex of MET + ERBB3 and MET.
  MET activates ERBB3 by phosphorylation.
  MET activates JAK1/JAK2, SRC, GAB1, PLCG1/PLCG2 and SHC1 group.
  The complex of MET + ERBB3 activates JAK1/JAK2, SRC, GAB1, PLCG1/PLCG2 and SHC1 group.
  IGF1 activates IGF1R.
  IGF1R activates JAK1/JAK2, SRC, GAB1, PLCG1/PLCG2 and SHC1 group.
  VEGFA activates KDR.
  KDR activates JAK1/JAK2, SRC, GAB1, PLCG1/PLCG2 and SHC1 group.
  PDGFA group (PDGFA, PDGFB, PDGFC, PDGFD) activates PDGFRA/PDGFRB.
  PDGFRA/PDGFRB activates JAK1/JAK2, SRC, GAB1, PLCG1/PLCG2 and SHC1 group.
  NF1 inhibits HRAS/KRAS/NRAS (this link is lost in the disease state).
  FGF2 activates FGFR2/FGFR3.
  FGFR2/FGFR3 activates JAK1/JAK2, SRC, GAB1, PLCG1/PLCG2 and SHC1 group.
  GAS6 activates AXL.
  AXL activates JAK1/JAK2, SRC, GAB1, PLCG1/PLCG2 and SHC1 group.
  IL6 activates IL6R.
  IL6R activates JAK1/JAK2, SRC, GAB1, PLCG1/PLCG2 and SHC1 group.

[Genes]
  PIK3CA (118617106): phosphatidylinositol 4,5-bisphosphate 3-kinase catalytic subunit alpha isoform isoform X1 [K00922; EC 2.7.1.153]
  PIK3CD (118626944): phosphatidylinositol 4,5-bisphosphate 3-kinase catalytic subunit delta isoform isoform X1 [K00922; EC 2.7.1.153]
  PIK3CB (118632927): phosphatidylinositol 4,5-bisphosphate 3-kinase catalytic subunit beta isoform isoform X1 [K00922; EC 2.7.1.153]
  PTEN (118632142): phosphatidylinositol 3,4,5-trisphosphate 3-phosphatase and dual-specificity protein phosphatase PTEN isoform X1 [K01110; EC 3.1.3.16, 3.1.3.48, 3.1.3.67]
  PLCG1 (118618299): 1-phosphatidylinositol 4,5-bisphosphate phosphodiesterase gamma-1 isoform X1 [K01116; EC 3.1.4.11]
  BAD (118627989): bcl2-associated agonist of cell death [K02158]
  BAX (118638701): apoptosis regulator BAX [K02159]
  BCL2 (118619009): apoptosis regulator Bcl-2 isoform X1 [K02161]
  PIK3R2 (118616460): phosphatidylinositol 3-kinase regulatory subunit beta [K02649]
  118626685: phosphatidylinositol 3-kinase regulatory subunit gamma isoform X1 [K02649]
  PIK3R1 (118642883): phosphatidylinositol 3-kinase regulatory subunit alpha isoform X1 [K02649]
  PRKCA (118633872): protein kinase C alpha type isoform X1 [K02677; EC 2.7.11.13]
  HRAS (118643162): GTPase HRas isoform X1 [K02833]
  RPS6 (118629558): 40S ribosomal protein S6 [K02991]
  118632909: 40S ribosomal protein S6-like [K02991]
  118634553: 40S ribosomal protein S6-like [K02991]
  118641681: 40S ribosomal protein S6-like [K02991]
  118642003: 40S ribosomal protein S6-like [K02991]
  GSK3B (118617870): glycogen synthase kinase-3 beta isoform X1 [K03083; EC 2.7.11.26]
  SOS2 (118616724): son of sevenless homolog 2 isoform X1 [K03099]
  SOS1 (118630966): son of sevenless homolog 1 isoform X1 [K03099]
  EIF4E (118615445): eukaryotic translation initiation factor 4E isoform X1 [K03259]
  EIF4E1B (118616276): eukaryotic translation initiation factor 4E type 1B [K03259]
  EIF4E2 (118625420): eukaryotic translation initiation factor 4E type 2 isoform X1 [K03259]
  118627662: eukaryotic translation initiation factor 4E-like [K03259]
  EGF (118634494): pro-epidermal growth factor isoform X1 [K04357]
  PDGFA (118615652): platelet-derived growth factor subunit A isoform X1 [K04359]
  EGFR (118620077): epidermal growth factor receptor [K04361; EC 2.7.10.1]
  PDGFRA (118624129): platelet-derived growth factor receptor alpha [K04363; EC 2.7.10.1]
  GRB2 (118633806): growth factor receptor-bound protein 2 [K04364]
  BRAF (118619570): serine/threonine-protein kinase B-raf isoform X1 [K04365; EC 2.7.11.1]
  RAF1 (118633343): RAF proto-oncogene serine/threonine-protein kinase isoform X1 [K04366; EC 2.7.11.1]
  MAP2K1 (118628434): dual specificity mitogen-activated protein kinase kinase 1 [K04368; EC 2.7.12.2]
  MAP2K2 (118615385): dual specificity mitogen-activated protein kinase kinase 2 [K04369; EC 2.7.12.2]
  MAPK1 (118640210): mitogen-activated protein kinase 1 [K04371; EC 2.7.11.24]
  MAPK3 (118642307): mitogen-activated protein kinase 3 isoform X1 [K04371; EC 2.7.11.24]
  JAK2 (118629676): tyrosine-protein kinase JAK2 isoform X1 [K04447; EC 2.7.10.2]
  118619617: LOW QUALITY PROTEIN: RAC-alpha serine/threonine-protein kinase-like [K04456; EC 2.7.11.1]
  AKT1 (118630299): RAC-alpha serine/threonine-protein kinase [K04456; EC 2.7.11.1]
  AKT2 (118638405): RAC-beta serine/threonine-protein kinase isoform X1 [K04456; EC 2.7.11.1]
  AKT3 (118640620): RAC-gamma serine/threonine-protein kinase isoform X1 [K04456; EC 2.7.11.1]
  BCL2L1 (118618234): bcl-2-like protein 1 [K04570]
  RPS6KB2 (118627654): ribosomal protein S6 kinase beta-2 isoform X1 [K04688; EC 2.7.11.1]
  RPS6KB1 (118634239): ribosomal protein S6 kinase beta-1 isoform X1 [K04688; EC 2.7.11.1]
  STAT3 (118634787): signal transducer and activator of transcription 3 isoform X1 [K04692]
  IL6R (118637082): interleukin-6 receptor subunit alpha isoform X1 [K05055]
  ERBB2 (118633888): receptor tyrosine-protein kinase erbB-2 [K05083; EC 2.7.10.1]
  ERBB3 (118624257): receptor tyrosine-protein kinase erbB-3 [K05084; EC 2.7.10.1]
  IGF1R (118640813): insulin-like growth factor 1 receptor [K05087; EC 2.7.10.1]
  PDGFRB (118615300): platelet-derived growth factor receptor beta [K05089; EC 2.7.10.1]
  FGFR2 (118632260): fibroblast growth factor receptor 2 isoform X1 [K05093; EC 2.7.10.1]
  FGFR3 (118633856): fibroblast growth factor receptor 3 isoform X1 [K05094; EC 2.7.10.1]
  KDR (118639624): vascular endothelial growth factor receptor 2 [K05098; EC 2.7.10.1]
  MET (118619859): hepatocyte growth factor receptor [K05099; EC 2.7.10.1]
  AXL (118639221): tyrosine-protein kinase receptor UFO [K05115; EC 2.7.10.1]
  IL6 (118620458): interleukin-6 isoform X1 [K05405]
  VEGFA (118621078): vascular endothelial growth factor A isoform X1 [K05448]
  PDGFC (118615386): platelet-derived growth factor C isoform X1 [K05450]
  PDGFD (118629069): platelet-derived growth factor D [K05450]
  NRG1 (118622312): pro-neuregulin-1, membrane-bound isoform isoform X1 [K05455]
  NRG2 (118615659): pro-neuregulin-2, membrane-bound isoform isoform X1 [K05456]
  IGF1 (118624040): insulin-like growth factor I isoform X1 [K05459]
  HGF (118620202): hepatocyte growth factor isoform X1 [K05460]
  GAS6 (118622637): growth arrest-specific 6 [K05464]
  SRC (118618720): proto-oncogene tyrosine-protein kinase Src isoform X1 [K05704; EC 2.7.10.2]
  PLCG2 (118639621): 1-phosphatidylinositol 4,5-bisphosphate phosphodiesterase gamma-2 [K05859; EC 3.1.4.11]
  SHC1 (118637475): SHC-transforming protein 1 isoform X1 [K06279]
  MTOR (118627075): serine/threonine-protein kinase mTOR isoform X1 [K07203; EC 2.7.11.1]
  EIF4EBP1 (118622710): eukaryotic translation initiation factor 4E-binding protein 1 [K07205]
  KRAS (118624619): GTPase KRas isoform X1 [K07827]
  NRAS (118637822): GTPase NRas [K07828]
  NF1 (118634211): neurofibromin isoform X1 [K08052]
  TGFA (118630701): protransforming growth factor alpha isoform X1 [K08774]
  ARAF (118635666): serine/threonine-protein kinase A-Raf isoform X1 [K08845; EC 2.7.11.1]
  FOXO3 (118621858): forkhead box protein O3 [K09408]
  GAB1 (118615769): GRB2-associated-binding protein 1 isoform X1 [K09593]
  JAK1 (118626049): tyrosine-protein kinase JAK1 [K11217; EC 2.7.10.2]
  BCL2L11 (118630927): bcl-2-like protein 11 isoform X1 [K16341]
  PDGFB (118623957): platelet-derived growth factor subunit B isoform X1 [K17386]
  SHC2 (118615745): SHC-transforming protein 2 [K17447]
  SHC3 (118629877): SHC-transforming protein 3 isoform X1 [K17448]
  SHC4 (118631532): SHC-transforming protein 4 [K17449]
  FGF2 (118616042): fibroblast growth factor 2 [K18497]
  PRKCB (118641370): protein kinase C beta type isoform X1 [K19662; EC 2.7.11.13]
  PRKCG (118638191): protein kinase C gamma type [K19663; EC 2.7.11.13]

The pathway described above: EGFR tyrosine kinase inhibitor resistance - Molossus molossus (Pallas's mastiff bat)
KEGG pathway mmf01521
Class: Human Diseases > Drug resistance: antineoplastic
